# Gpsm3
Organism: Mus musculus (translated from human by orthology)
Evidence: text mining, prediction, high-throughput screens or automatic expansion of pathway diagrams; not curated as such by hand
Identifier: Q3U1Z5
Protein name: G protein-signaling modulator 3

Text-mined or predicted regulation:
Transcription factors without a cited paper, each regulates transcription of Gpsm3: Atf1 [ReMap, DoRothEA confidence D]; Egr1, Znf263 [PAZAR, DoRothEA confidence D]; Ets1 [HOCOMOCO, PAZAR, DoRothEA confidence C]